EMBL GEMs Ectothiorhodospira haloalkaliphila ATCC 51935: Pyrimidine catabolism
Organism: Ectothiorhodospira haloalkaliphila ATCC 51935
3 reactions and 1 gene.
The model file names no subsystems; reactions are grouped by the subsystem or pathway that their identifiers have in BiGG, VMH, KEGG or MetaCyc, so a group may be only a fragment of its pathway.

1. Dihydropyrimidinase (5,6-dihydrouracil), EC 3.5.2.2
   5,6-dihydrouracil + H2O → H+ + N-Carbamoyl-beta-alanine  (cytosol)

2. B-ureidopropionase, EC 3.5.1.6
   2 H+ + H2O + N-Carbamoyl-beta-alanine → Beta-Alanine + CO2 + Ammonium  (cytosol)
   Genes: WP_025280248.1

3. Dihydrouracil dehydrogenase (NADP), EC 1.3.1.2
   5,6-dihydrouracil + NADP+ ⇌ H+ + NADPH + Uracil  (cytosol)